# Photosynthesis > photorespiration > serine hydroxymethyltransferase (SHM)

Organism: Cardamine hirsuta
Source: MapMan bin assignment (PLAZA 5.0)

Genes assigned to this bin (7):
- CARHR022370
- CARHR034990
- CARHR179980
- CARHR186780
- CARHR219820
- CARHR240440
- CARHR246350

Identifier: 1.3.5
Parent bin: Photosynthesis > photorespiration
